Pyrimidine degradation in Salipiger abyssi JLT2014

Genome GCF_001975705.1 (Alphaproteobacteria); 7 of 7 orthologous groups present.

- SsuD, Pyrimidine monooxygenase RutA (COG2141; EC 1.14.99.46): Ga0080574_RS00190 (WP_076693964.1, 453 aa), Ga0080574_RS00220 (WP_076693976.1, 440 aa), Ga0080574_RS01260 (WP_076694380.1, 445 aa), Ga0080574_RS05905 (WP_076696037.1, 342 aa), Ga0080574_RS08750 (WP_076697280.1, 339 aa), Ga0080574_RS11030 (WP_076698754.1, 1566 aa), Ga0080574_RS19535 (WP_076703472.1, 328 aa)
  (1) uracil + FMNH2 + NADH + O2 = (Z)-3-ureidoacrylate + FMN + NAD(+) + H2O + H(+). (2) thymine + FMNH2 + NADH + O2 = (Z)-2-methylureidoacrylate + FMN + NAD(+) + H2O + H(+)
- PncA, Ureidoacrylate amidohydrolase (COG1335; EC 3.5.1.110): Ga0080574_RS00160 (WP_076693952.1, 211 aa), Ga0080574_RS00720 (WP_076694180.1, 228 aa), Ga0080574_RS01125 (WP_076694330.1, 205 aa), Ga0080574_RS01345 (WP_083716713.1, 238 aa), Ga0080574_RS02645 (WP_076695068.1, 204 aa), Ga0080574_RS12050 (WP_076699334.1, 197 aa), Ga0080574_RS19395 (WP_076703435.1, 222 aa), Ga0080574_RS25445 (WP_237219448.1, 181 aa)
  (1) (Z)-3-ureidoacrylate + H2O + H(+) = (Z)-3-aminoacrylate + NH4(+) + CO2. (2) (Z)-2-methylureidoacrylate + H2O + H(+) = (Z)-2-methylaminoacrylate + NH4(+) + CO2
- RidA, Enamine deaminase RidA (COG0251; EC 3.5.99.10): Ga0080574_RS00295 (WP_076694004.1, 142 aa), Ga0080574_RS00430 (WP_076694052.1, 110 aa), Ga0080574_RS01225 (WP_076694370.1, 114 aa), Ga0080574_RS01745 (WP_076694668.1, 116 aa), Ga0080574_RS02515 (WP_076695011.1, 165 aa), Ga0080574_RS04370 (WP_076695488.1, 118 aa), Ga0080574_RS04985 (WP_076695703.1, 120 aa), Ga0080574_RS13820 (WP_076705976.1, 153 aa), Ga0080574_RS26135 (WP_076694170.1, 131 aa)
  (1) 2-iminobutanoate + H2O = 2-oxobutanoate + NH4(+). (2) 2-iminopropanoate + H2O = pyruvate + NH4(+)
- NfnB, Malonic semialdehyde reductase (COG0778; EC 1.1.1.298): Ga0080574_RS01830 (WP_076694715.1, 225 aa), Ga0080574_RS10595 (WP_076698518.1, 192 aa), Ga0080574_RS16455 (WP_076702159.1, 198 aa), Ga0080574_RS16520 (WP_076702201.1, 230 aa)
  3-hydroxypropanoate + NADP(+) = 3-oxopropanoate + NADPH + H(+)
- YdfG, 3-hydroxy acid dehydrogenase (COG4221; 1.1.1.298;EC 1.1.1.381): Ga0080574_RS00965 (WP_076694268.1, 243 aa), Ga0080574_RS01840 (WP_076694721.1, 247 aa), Ga0080574_RS08770 (WP_076697298.1, 249 aa), Ga0080574_RS09790 (WP_076698052.1, 240 aa), Ga0080574_RS18250 (WP_076703010.1, 239 aa), Ga0080574_RS21170 (WP_076706090.1, 215 aa)
  3-hydroxypropanoate + NADP(+) = 3-oxopropanoate + NADPH + H(+); L-allo-threonine + NADP(+) = aminoacetone + CO2 + NADPH
- RutF, NADH-flavin reductase (COG1853; EC 1.5.1.42): Ga0080574_RS00155 (WP_076693950.1, 202 aa), Ga0080574_RS00180 (WP_076693961.1, 181 aa), Ga0080574_RS00490 (WP_076694075.1, 180 aa), Ga0080574_RS01140 (WP_076694336.1, 164 aa), Ga0080574_RS06185 (WP_198039779.1, 200 aa), Ga0080574_RS15065 (WP_076701128.1, 168 aa), Ga0080574_RS24955 (WP_076706248.1, 182 aa), Ga0080574_RS25340 (WP_076706331.1, 169 aa)
  FMNH2 + NAD(+) = FMN + NADH + 2 H(+)
- UraA, Xanthine/uracil permease (COG2233): Ga0080574_RS13665 (WP_076700112.1, 483 aa)
